Ligand: Pag.B17G001444.1.v3.1
Organism: Populus alba x Populus glandulosa

Receptors in cell-cell communication lists:
- Pag.A08G001118.2.v3.1: listed by PlantPhoneDB; from orthologs
- Pag.B08G001063.2.v3.1: listed by PlantPhoneDB; from orthologs